Organism: Lupinus albus
Source: MapMan bin assignment (PLAZA 5.0)

Genes assigned to this bin (1):
- Lalb_Chr07g0193551

MapMan bin: Secondary metabolism > phenolics > flavonoid biosynthesis > polyketide/acetate pathway > enoyl-CoA hydratase (ECH)
Identifier: 9.2.2.1.1
Parent bin: Secondary metabolism > phenolics > flavonoid biosynthesis > polyketide/acetate pathway
